EMBL GEMs Geodermatophilus taihuensis DSM 45962: Nitrogen metabolism
Organism: Geodermatophilus taihuensis DSM 45962
4 reactions and 5 genes.
The model file names no subsystems; reactions are grouped by the subsystem or pathway that their identifiers have in BiGG, VMH, KEGG or MetaCyc, so a group may be only a fragment of its pathway.

1. Allantoinase, EC 3.5.2.5
   Allantoin + H2O → Allantoate + H+  (cytosol)
   Genes: WP_091558472.1 or WP_091560270.1 or WP_091563402.1

2. Carbamate kinase, EC 2.7.2.2
   ATP + CO2 + Ammonium ⇌ ADP + Carbamoyl phosphate + 2 H+  (cytosol)
   Genes: WP_091553083.1

3. Nitrite Reductase (Menaquinole-8, periplasm)
   3 Menaquinol 8 [cytosol] + 2 H+ [periplasm] + Nitrite [periplasm] → 3 Menaquinone 8 [cytosol] + 2 H2O [periplasm] + Ammonium [periplasm]

4. Ureidoglycolate hydrolase, EC 3.5.3.19
   2 H+ + H2O + (-)-Ureidoglycolate → CO2 + Glyoxylate + 2 Ammonium  (cytosol)
   Genes: WP_091562812.1